MapMan bin: Protein biosynthesis > ribosome biogenesis > small ribosomal subunit (SSU) > SSU processome > pre-40S ribosomal subunit nuclear assembly > UtpC module > assembly factor (UTP22)
Species: Allium sativum
Database: MapMan bin assignment (PLAZA 5.0)
Identifier: 17.1.3.2.1.4.1
Parent bin: Protein biosynthesis > ribosome biogenesis > small ribosomal subunit (SSU) > SSU processome > pre-40S ribosomal subunit nuclear assembly > UtpC module

Genes assigned to this bin (2):
- Asa0G03944
- Asa3G01863
